Lactobacillus namurensis DSM 19117 (Tjmoutinho/Lactobacillus): Pyruvate metabolism
Organism: Levilactobacillus namurensis DSM 19117
9 reactions and 12 genes.
The model file names no subsystems; reactions are grouped by the subsystem or pathway that their identifiers have in BiGG, VMH, KEGG or MetaCyc, so a group may be only a fragment of its pathway.

1. (R)-Lactate:ferricytochrome-c 2-oxidoreductase (rxn00146_c), EC 1.1.2.4
   2 Cytochrome c3+ + D-Lactate ⇌ Pyruvate + 2 H+ + 2 Cytochrome c2+  (cytosol)
   Genes: 1423773_._3_._peg_._2022 or 1423773_._3_._peg_._2295

2. Pyruvate:oxygen 2-oxidoreductase (phosphorylating) (rxn00152_c), EC 1.2.3.3
   O2 + Phosphate + Pyruvate + H+ → CO2 + H2O2 + Acetylphosphate  (cytosol)
   Genes: 1423773_._3_._peg_._1781

3. diphosphate:acetate phosphotransferase (rxn00230_c), EC 2.7.2.12
   PPi + Acetate ⇌ Phosphate + Acetylphosphate  (cytosol)
   Genes: 1423773_._3_._peg_._1105 or 1423773_._3_._peg_._1838 or 1423773_._3_._peg_._1845

4. ATP:pyruvate,water phosphotransferase (rxn00147_c), EC 2.7.9.2
   H2O + ATP + Pyruvate → Phosphate + AMP + Phosphoenolpyruvate + 3 H+  (cytosol)
   Genes: 1423773_._3_._peg_._2013

5. (R)-Lactate:NAD+ oxidoreductase (rxn00500_c), EC 1.1.1.28
   NAD + D-Lactate ⇌ NADH + Pyruvate + H+  (cytosol)
   Genes: (1423773_._3_._peg_._2022 or 1423773_._3_._peg_._2295) or (1423773_._3_._peg_._2022 or 1423773_._3_._peg_._2295)

6. (S)-Lactate:ferricytochrome-c 2-oxidoreductase (rxn00145_c), EC 1.1.2.3
   2 Cytochrome c3+ + L-Lactate ⇌ Pyruvate + 2 H+ + 2 Cytochrome c2+  (cytosol)
   Genes: 1423773_._3_._peg_._1748 or 1423773_._3_._peg_._518

7. oxaloacetate carboxy-lyase (pyruvate-forming) (rxn00162_c), EC 1.1.1.38, 1.1.1.40, 4.1.1.112
   Oxaloacetate + H+ → CO2 + Pyruvate  (cytosol)
   Genes: 1423773_._3_._peg_._475

8. (S)-malate:NAD+ oxidoreductase (decarboxylating) (rxn00159_c), EC 1.1.1.38, 1.1.1.39
   NAD + L-Malate → NADH + CO2 + Pyruvate  (cytosol)
   Genes: 1423773_._3_._peg_._211

9. (S)-lactate acetaldehyde-lyase (formate-forming) (rxn00542_c), EC 4.1.2.36
   L-Lactate ⇌ Formate + Acetaldehyde  (cytosol)
   Genes: 1423773_._3_._peg_._337

Genes: 1423773_._3_._peg_._1781, 1423773_._3_._peg_._2022, 1423773_._3_._peg_._2295, 1423773_._3_._peg_._2013, 1423773_._3_._peg_._475, 1423773_._3_._peg_._1748, 1423773_._3_._peg_._518, 1423773_._3_._peg_._211, 1423773_._3_._peg_._1105, 1423773_._3_._peg_._1838, 1423773_._3_._peg_._1845, 1423773_._3_._peg_._337